CMP-3-deoxy-D-manno-octulosonate biosynthesis in Vibrio comitans NBRC 102076

Class: Nucleotide-sugar biosynthesis. Proteins placed by automatic annotation (unreviewed entries).

Sub-pathway: CMP-3-deoxy-D-manno-octulosonate from 3-deoxy-D-manno-octulosonate and CTP
Step 1 of 1: 3-deoxy-manno-octulosonate cytidylyltransferase (EC 2.7.7.38). Genes: kdsB (VCO01S_01860, A0A4Y3IHR2)
  3-deoxy-alpha-D-manno-oct-2-ulosonate + CTP = CMP-3-deoxy-beta-D-manno-octulosonate + diphosphate [RHEA:23448]
